A KEGG organism pathway
Organism: Bosea vaviloviae (Prokaryotes > Bacteria > Alphaproteobacteria > Allobosea)
Genes are placed on KEGG's reference pathway by orthology. The organism may not use every step.

Reactions
epsilon-Caprolactone => 6-Hydroxyhexanoic acid. epsilon-Caprolactone + H2O <=> 6-Hydroxyhexanoic acid (R03751, EC 3.1.1.17, 3.1.1.83). Catalysed by gluconolactonase: BHK69_13705, BHK69_27350, BHK69_03455; epsilon-lactone hydrolase: BHK69_04415.
5-Carboxy-2-pentenoyl-CoA => (3S)-3-Hydroxyadipyl-CoA. 5-Carboxy-2-pentenoyl-CoA + H2O <=> (3S)-3-Hydroxyadipyl-CoA (R06942, EC 4.2.1.17). Catalysed by enoyl-CoA hydratase: BHK69_05120; 3-hydroxyacyl-CoA dehydrogenase / enoyl-CoA hydratase / 3-hydroxybutyryl-CoA epimerase: BHK69_10670.
(3S)-3-Hydroxyadipyl-CoA => 3-Oxoadipyl-CoA. (3S)-3-Hydroxyadipyl-CoA + NAD+ <=> 3-Oxoadipyl-CoA + NADH + H+ (R06941, EC 1.1.1.35). Catalysed by 3-hydroxyacyl-CoA dehydrogenase / enoyl-CoA hydratase / 3-hydroxybutyryl-CoA epimerase: BHK69_10670.
Cyclohexyl isocyanide => N-Cyclohexylformamide. N-Cyclohexylformamide <=> Cyclohexyl isocyanide + H2O (R05771, EC 4.2.1.103). Catalysed by cyclohexyl-isocyanide hydratase: BHK69_11790.

The pathway described above: Caprolactam degradation - Bosea vaviloviae
KEGG pathway bvv00930
Class: Metabolism > Xenobiotics biodegradation and metabolism
